MapMan bin: Lipid metabolism > glycerolipid biosynthesis > triacylglycerol > phospholipid:diacylglycerol acyltransferase activities
Species: Gossypium hirsutum
Database: MapMan bin assignment (PLAZA 5.0)
Identifier: 5.2.3.2
Parent bin: Lipid metabolism > glycerolipid biosynthesis > triacylglycerol
Child terms with annotated genes: Lipid metabolism > glycerolipid biosynthesis > triacylglycerol > phospholipid:diacylglycerol acyltransferase activities > phospholipid:diacylglycerol acyltransferase (PDAT) (12)

Lipid metabolism > glycerolipid biosynthesis > triacylglycerol > phospholipid:diacylglycerol acyltransferase activities > phospholipid:diacylglycerol acyltransferase (PDAT) (12):
Gohir.A06G075100 Gohir.A06G192900 Gohir.A07G106700 Gohir.A08G245800 Gohir.A09G079700 Gohir.A13G223400 Gohir.D06G073900 Gohir.D06G200800 Gohir.D07G110600 Gohir.D08G266800 Gohir.D09G080000 Gohir.D13G228200
